2-deoxy-D-ribose 1-phosphate degradation in Paenibacillus terrae

Class: Carbohydrate degradation. Proteins placed by automatic annotation (unreviewed entries).

Sub-pathway: D-glyceraldehyde 3-phosphate and acetaldehyde from 2-deoxy-alpha-D-ribose 1-phosphate
Step 2 of 2: deoxyribose-phosphate aldolase (EC 4.1.2.4). Genes: deoC (QD47_02055, A0A0D7X7D8)
  2-deoxy-D-ribose 5-phosphate = D-glyceraldehyde 3-phosphate + acetaldehyde [RHEA:12821]
